Pathway: beta-Alanine metabolism - Rhodoferax antarcticus
KEGG pathway rac00410
Organism: Rhodoferax antarcticus (Prokaryotes > Bacteria > Betaproteobacteria > Rhodoferax)
The steps and any description are KEGG's general ones. This genome's genes are matched to them by orthology.
Only part of this genome's gene assignments is listed here.
Class: Metabolism > Metabolism of other amino acids

[Reactions]
- Propanoyl-CoA <=> Propenoyl-CoA. Electron-transferring flavoprotein + Propanoyl-CoA <=> Reduced electron-transferring flavoprotein + Propenoyl-CoA (R04432, EC 1.3.8.1). Catalysed by butyryl-CoA dehydrogenase: RA876_04080.
- Propenoyl-CoA <=> 3-Hydroxypropionyl-CoA. 3-Hydroxypropionyl-CoA <=> Propenoyl-CoA + H2O (R03045, EC 4.2.1.17). Catalysed by enoyl-CoA hydratase: RA876_04370.
- 3-Oxopropanoate => Acetyl-CoA. 3-Oxopropanoate + CoA + NAD+ <=> Acetyl-CoA + CO2 + NADH + H+ (R00705, EC 1.2.1.18, 1.2.1.27). Catalysed by malonate-semialdehyde dehydrogenase (acetylating) / methylmalonate-semialdehyde dehydrogenase: RA876_00145.
- 3-Oxopropanoate => Acetyl-CoA. 3-Oxopropanoate + CoA + NADP+ <=> Acetyl-CoA + CO2 + NADPH + H+ (R00706, EC 1.2.1.18). Catalysed by malonate-semialdehyde dehydrogenase (acetylating) / methylmalonate-semialdehyde dehydrogenase: RA876_00145.
- 3-Oxopropanoate <=> beta-Alanine. L-Alanine + 3-Oxopropanoate <=> Pyruvate + beta-Alanine (R00907, EC 2.6.1.18). Catalysed by beta-alanine--pyruvate transaminase: RA876_00140.
- 5,6-Dihydrouracil <=> 3-Ureidopropionate. 5,6-Dihydrouracil + H2O <=> 3-Ureidopropionate (R02269, EC 3.5.2.2). Catalysed by dihydropyrimidinase: RA876_00830.

[Modules complete in this genome]
- Pyrimidine degradation, uracil => beta-alanine, thymine => 3-aminoisobutanoate (M00046)
